Transport, Outer Membrane Porin in Rhodonellum psychrophilum GCM71 DSM 17998
Subsystem of EMBL GEMs Rhodonellum psychrophilum GCM71 DSM 17998, a genome-scale metabolic model of Rhodonellum psychrophilum GCM71 DSM 17998. It holds 73 reactions and 5 genes.
The model file names no subsystems; reactions are grouped by the subsystem or pathway that their identifiers have in BiGG, VMH, KEGG or MetaCyc, so a group may be only a fragment of its pathway.

1. LalaDgluMdapDala (pentapeptide) transport via diffusion (extracellular to periplasm) (4PEPTtex)
   L-alanine-D-glutamate-meso-2,6-diaminoheptanedioate-D-alanine [extracellular space] <=> L-alanine-D-glutamate-meso-2,6-diaminoheptanedioate-D-alanine [periplasm]

2. 5-Dehydro-D-gluconate transport via diffusion (extracellular to periplasm) (5DGLCNtex)
   5-Dehydro-D-gluconate [extracellular space] <=> 5-Dehydro-D-gluconate [periplasm]

3. Acetate transport via diffusion (extracellular to periplasm) (ACtex)
   Acetate [extracellular space] <=> Acetate [periplasm]
   Genes: WP_019597816.1 or WP_019600357.1

4. D-alanyl-D-alanine (DalaDala) transport via diffusion (extracellular to periplasm) (ALAALAtex)
   D-Alanyl-D-alanine [extracellular space] <=> D-Alanyl-D-alanine [periplasm]

5. AMP transport via diffusion (extracellular to periplasm) (AMPtex)
   AMP [extracellular space] <=> AMP [periplasm]

6. L-asparagine transport via diffusion (extracellular to periplasm) (ASNtex)
   L-Asparagine [extracellular space] <=> L-Asparagine [periplasm]

7. Butyrate transport via diffusion (extracellular to periplasm) (BUTtex)
   Butyrate (n-C4:0) [extracellular space] <=> Butyrate (n-C4:0) [periplasm]
   Genes: WP_019597816.1 or WP_019600357.1

8. Calcium (Ca+2) transport via diffusion (extracellular to periplasm) (CA2tex), EC 3.6.3.8
   Calcium [extracellular space] <=> Calcium [periplasm]
   Genes: WP_019597816.1 or WP_019600357.1

9. L-Cysteinylglycine transport via diffusion (extracellular to periplasm) (CGLYtex)
   Cys-Gly [extracellular space] <=> Cys-Gly [periplasm]

10. Choline transport via diffusion (extracellular to periplasm) (CHLtex)
   Choline [extracellular space] <=> Choline [periplasm]

11. Cellobiose transport transport via diffusion extracellular to periplasm (CLBtex)
   Cellobiose [extracellular space] <=> Cellobiose [periplasm]
   Genes: WP_019596498.1

12. Cellobiose transport via permease (CLBtpp)
   Cellobiose [periplasm] => Cellobiose [cytosol]

13. Chloride (Cl-1) transport via diffusion (extracellular to periplasm) (CLtex)
   Chloride [extracellular space] <=> Chloride [periplasm]
   Genes: WP_019597816.1 or WP_019600357.1

14. CO2 transport via diffusion (extracellular to periplasm) (CO2tex)
   CO2 [extracellular space] <=> CO2 [periplasm]
   Genes: WP_019597816.1 or WP_019600357.1

15. Cobalt (Co+2) transport via diffusion (extracellular to periplasm) (COBALT2tex)
   Co2+ [extracellular space] <=> Co2+ [periplasm]
   Genes: WP_019597816.1 or WP_019600357.1

16. Copper (Cu+2) transport via diffusion (extracellular to periplasm) (CU2tex)
   Cu2+ [extracellular space] <=> Cu2+ [periplasm]
   Genes: WP_019597816.1 or WP_019600357.1

17. Copper (Cu+1) transport via diffusion (extracellular to periplasm) (CUtex)
   Cu+ [extracellular space] <=> Cu+ [periplasm]
   Genes: WP_019597816.1 or WP_019600357.1

18. D-Alanine transport via diffusion (extracellular to periplasm) (DALAtex)
   D-Alanine [extracellular space] <=> D-Alanine [periplasm]

19. D-arabinose transport via diffusion (extracellular to periplasm) (DARBtex)
   D Arabinose [extracellular space] <=> D Arabinose [periplasm]
   Genes: WP_019596498.1

20. Decanoate transport via diffusion (extracellular to periplasm) (DCAtex)
   Decanoate (n-C10:0) [extracellular space] <=> Decanoate (n-C10:0) [periplasm]

21. Ethanol transport via diffusion (extracellular to periplasm) (ETOHtex)
   Ethanol [extracellular space] <=> Ethanol [periplasm]
   Genes: WP_019597816.1 or WP_019600357.1

22. Iron (II) transport via diffusion (extracellular to periplasm) (FE2tex)
   Fe2+ [extracellular space] <=> Fe2+ [periplasm]
   Genes: WP_019597816.1 or WP_019600357.1

23. Iron (III) transport via diffusion (extracellular to periplasm) (FE3tex)
   Fe3+ [extracellular space] <=> Fe3+ [periplasm]
   Genes: WP_019597816.1 or WP_019600357.1

24. Formate transport via diffusion (extracellular to periplasm) (FORtex)
   Formate [extracellular space] <=> Formate [periplasm]
   Genes: WP_019597816.1 or WP_019600357.1

25. L-fucose transport via diffusion (extracellular to periplasm) (FUCtex)
   L-Fucose [extracellular space] <=> L-Fucose [periplasm]

26. Glycero-3-phosphoethanolamine transport via diffusion (extracellular to periplasm) (G3PEtex)
   Sn-Glycero-3-phosphoethanolamine [extracellular space] <=> Sn-Glycero-3-phosphoethanolamine [periplasm]

27. D-galactose transport via diffusion (extracellular to periplasm) (GALtex)
   D-Galactose [extracellular space] <=> D-Galactose [periplasm]

28. D-galacturonate transport via diffusion (extracellular to periplasm) (GALURtex)
   D-Galacturonate [extracellular space] <=> D-Galacturonate [periplasm]
   Genes: WP_019597816.1 or WP_019600357.1

29. D-glucuronat transport via diffusion (extracellular to periplasm) (GLCURtex)
   D-Glucuronate [extracellular space] <=> D-Glucuronate [periplasm]
   Genes: WP_019597816.1 or WP_019600357.1

30. L-glutamine transport via diffusion (extracellular to periplasm) (GLNtex)
   L-Glutamine [extracellular space] <=> L-Glutamine [periplasm]

31. Glycerol transport via diffusion (extracellular to periplasm) (GLYCtex)
   Glycerol [extracellular space] <=> Glycerol [periplasm]
   Genes: WP_019597816.1 or WP_019600357.1

32. Glutathione transport via diffusion (extracellular to periplasm) (GTHRDtex)
   Reduced glutathione [extracellular space] <=> Reduced glutathione [periplasm]

33. H2O transport via diffusion (extracellular to periplasm) (H2Otex)
   H2O [extracellular space] <=> H2O [periplasm]
   Genes: WP_019596787.1 or WP_019597816.1 or WP_019600357.1 or WP_026333445.1 (can also be spontaneous)

34. H2s transport via diffusion (extracellular to periplasm) (H2Stex)
   Hydrogen sulfide [extracellular space] <=> Hydrogen sulfide [periplasm]

35. Hydrogen transport via diffusion (extracellular to periplasm) (H2tex)
   H2 [extracellular space] <=> H2 [periplasm]
   Genes: WP_019597816.1 or WP_019600357.1

36. Proton transport via diffusion (extracellular to periplasm) (Htex)
   H+ [extracellular space] <=> H+ [periplasm]
   Genes: WP_019597816.1 or WP_019600357.1

37. Hexanoate transport via diffusion (extracellular to periplasm) (HXAtex)
   Hexanoate (n-C6:0) [extracellular space] <=> Hexanoate (n-C6:0) [periplasm]

38. Hypoxanthine transport via diffusion (extracellular to periplasm) (HYXNtex)
   Hypoxanthine [extracellular space] <=> Hypoxanthine [periplasm]
   Genes: WP_019597816.1 or WP_019600357.1

39. L-idonate transport via diffusion (extracellular to periplasm) (IDONtex)
   L-Idonate [extracellular space] <=> L-Idonate [periplasm]

40. L-isoleucine transport via diffusion (extracellular to periplasm) (ILEtex)
   L-Isoleucine [extracellular space] <=> L-Isoleucine [periplasm]
   Genes: WP_019597816.1 or WP_019600357.1

41. Inositol transport via diffusion (extracellular to periplasm) (INSTtex)
   Myo-Inositol [extracellular space] <=> Myo-Inositol [periplasm]

42. Potassium transport via diffusion (extracellular to periplasm) (Ktex)
   Potassium [extracellular space] <=> Potassium [periplasm]
   Genes: WP_019597816.1 or WP_019600357.1

43. L-alanyl-D-glutamate transport via diffusion (extracellular to periplasm) (LALADGLUtex)
   L-alanine-D-glutamate [extracellular space] <=> L-alanine-D-glutamate [periplasm]

44. L-alanyl-L-glutamate transport via diffusion (extracellular to periplasm) (LALALGLUtex)
   L-alanine-L-glutamate [extracellular space] <=> L-alanine-L-glutamate [periplasm]

45. Lactose transport via diffusion (extracellular to periplasm) (LCTStex)
   Lactose [extracellular space] <=> Lactose [periplasm]

46. L-leucine transport via diffusion (extracellular to periplasm) (LEUtex)
   L-Leucine [extracellular space] <=> L-Leucine [periplasm]
   Genes: WP_019597816.1 or WP_019600357.1

47. Methanol transport via diffusion (extracellular to periplasm) (MEOHtex)
   Methanol [extracellular space] <=> Methanol [periplasm]
   Genes: WP_019597816.1 or WP_019600357.1

48. Magnesium (Mg+2) transport via diffusion (extracellular to periplasm) (MG2tex)
   Magnesium [extracellular space] <=> Magnesium [periplasm]
   Genes: WP_019597816.1 or WP_019600357.1

49. Manganese (Mn+2) transport via diffusion (extracellular to periplasm) (MNtex)
   Mn2+ [extracellular space] <=> Mn2+ [periplasm]
   Genes: WP_019597816.1 or WP_019600357.1

50. Molybdate transport via diffusion (extracellular to periplasm) (MOBDtex)
   Molybdate [extracellular space] <=> Molybdate [periplasm]
   Genes: WP_019597816.1 or WP_019600357.1

51. Sodium transport via diffusion (extracellular to periplasm) (NAtex)
   Sodium [extracellular space] <=> Sodium [periplasm]
   Genes: WP_019597816.1 or WP_019600357.1

52. Ammonia transport via diffusion (extracellular to periplasm) (NH4tex)
   Ammonium [extracellular space] <=> Ammonium [periplasm]
   Genes: WP_019597816.1 or WP_019600357.1 (can also be spontaneous)

53. Nickel transport via diffusion (extracellular to periplasm) (NI2tex)
   Nickel [extracellular space] <=> Nickel [periplasm]
   Genes: WP_019597816.1 or WP_019600357.1

54. Nitrite transport via diffusion (extracellular to periplasm) (NO2tex)
   Nitrite [extracellular space] <=> Nitrite [periplasm]
   Genes: WP_019597816.1 or WP_019600357.1

55. Nitrate transport via diffusion (extracellular to periplasm) (NO3tex)
   Nitrate [extracellular space] <=> Nitrate [periplasm]
   Genes: WP_019597816.1 or WP_019600357.1

56. Octanoate transport via diffusion (extracellular to periplasm) (OCTAtex)
   Octanoate (n-C8:0) [extracellular space] <=> Octanoate (n-C8:0) [periplasm]

57. Phosphate transport via diffusion (extracellular to periplasm) (PItex)
   Phosphate [extracellular space] <=> Phosphate [periplasm]
   Genes: WP_019597816.1 or WP_019600357.1

58. Propionate transport via diffusion (PPAtex)
   Propionate (n-C3:0) [extracellular space] <=> Propionate (n-C3:0) [periplasm]
   Genes: WP_019597816.1 or WP_019600357.1

59. L-proline transport via diffusion (extracellular to periplasm) (PROtex)
   L-Proline [extracellular space] <=> L-Proline [periplasm]

60. Putrescine transport via diffusion (extracellular to periplasm) (PTRCtex)
   Putrescine [extracellular space] <=> Putrescine [periplasm]

61. Pyruvate transport via diffusion (extracellular to periplasm) (PYRtex)
   Pyruvate [extracellular space] <=> Pyruvate [periplasm]
   Genes: WP_019597816.1 or WP_019600357.1

62. Raffinose transport transport via diffusion extracellular to periplasm (RAFFtex)
   Raffinose [extracellular space] <=> Raffinose [periplasm]
   Genes: WP_019596498.1

63. Sulfite transport via diffusion (extracellular to periplasm) (SO3tex)
   Sulfite [extracellular space] <=> Sulfite [periplasm]
   Genes: WP_019597816.1 or WP_019600357.1

64. Sulfate transport via diffusion (extracellular to periplasm) (SO4tex)
   Sulfate [extracellular space] <=> Sulfate [periplasm]
   Genes: WP_019597816.1 or WP_019600357.1

65. Taurine transport via diffusion (extracellular to periplasm) (TAURtex)
   Taurine [extracellular space] <=> Taurine [periplasm]
   Genes: WP_019597816.1 or WP_019600357.1

66. Tetrathionate transport via diffusion extracellular to periplasm (TETtex)
   Tetrathionate [extracellular space] <=> Tetrathionate [periplasm]

67. Trehalose transport via diffusion (extracellular to periplasm) (TREtex)
   Trehalose [extracellular space] <=> Trehalose [periplasm]

68. Thiosulfate transport via diffusion (extracellular to periplasm) (TSULtex)
   Thiosulfate [extracellular space] <=> Thiosulfate [periplasm]
   Genes: WP_019597816.1 or WP_019600357.1

69. UMP transport via diffusion (extracellular to periplasm) (UMPtex)
   UMP [extracellular space] <=> UMP [periplasm]

70. L-valine transport via diffusion (extracellular to periplasm) (VALtex)
   L-Valine [extracellular space] <=> L-Valine [periplasm]
   Genes: WP_019597816.1 or WP_019600357.1

71. D-xylose transport via diffusion (extracellular to periplasm) (XYLtex)
   D-Xylose [extracellular space] <=> D-Xylose [periplasm]

72. L-xylulose transport via diffusion (extracellular to periplasm) (XYLUtex)
   L-Xylulose [extracellular space] <=> L-Xylulose [periplasm]

73. Zinc (Zn+2) transport via diffusion (extracellular to periplasm) (Zn2tex)
   Zinc [extracellular space] <=> Zinc [periplasm]
   Genes: WP_019597816.1 or WP_019600357.1

Genes: WP_019597816.1, WP_019600357.1, WP_019596498.1, WP_019596787.1, WP_026333445.1